Bacterial chemotaxis - Bacillus pacificus
KEGG pathway bpac02030
Organism: Bacillus pacificus (Prokaryotes > Bacteria > Bacilli > Bacillus)
Genes are placed on KEGG's reference pathway by orthology. The organism may not use every step.
Only part of this genome's gene assignments is listed here.
Class: Cellular Processes > Cell motility

Chemotaxis is the process by which cells sense chemical gradients in their environment and then move towards more favorable conditions. In chemotaxis, events at the receptors control autophosphorylation of the CheA histidine kinase, and the phosphohistidine is the substrate for the response regulator CheY, which catalyzes the transfer of the phosphoryl group to a conserved aspartate. The resulting CheY-P can interact with the switch mechanism in the motor. This interaction causes a change in behavior, such as in direction or speed of rotation of flagella.

Interactions and regulation (reference wiring, genes placed by orthology)
LMD38_18210 [cheR]/LMD38_21420 [cheR] activates and inhibits LMD38_23265 [mcp] by methylation.
LMD38_23265 [mcp] activates LMD38_18230 [cheA]/LMD38_21415 [cheA].
D-Ribose activates rbsB/LMD38_11280 [rbsB].

Genes
LMD38_18210: protein-glutamate O-methyltransferase CheR [K00575; EC 2.1.1.80]
LMD38_21420: protein-glutamate O-methyltransferase CheR [K00575; EC 2.1.1.80]
fliG (LMD38_18145): flagellar motor switch protein FliG [K02410]
fliM (LMD38_18070): flagellar motor switch protein FliM [K02416]
LMD38_23265: methyl-accepting chemotaxis protein [K03406]
LMD38_18230: chemotaxis protein CheA [K03407; EC 2.7.13.3]
LMD38_21415: response regulator [K03407; EC 2.7.13.3]
LMD38_11280: ABC transporter substrate-binding protein [K10439]
rbsB (LMD38_22710): ribose ABC transporter substrate-binding protein RbsB [K10439]
